Organism: Gimesia alba. Proteins placed by automatic annotation (unreviewed entries).

Sub-pathway: ADP-L-glycero-beta-D-manno-heptose from D-glycero-beta-D-manno-heptose 7-phosphate
Step 3 of 4: D-glycero-beta-D-manno-heptose 1-phosphate adenylyltransferase (EC 2.7.7.70); D-glycero-beta-D-manno-heptose-7-phosphate kinase (EC 2.7.1.167). Genes: hldE (Pan241w_07150, A0A517R9T3)
  D-glycero-beta-D-manno-heptose 1-phosphate + ATP + H(+) = ADP-D-glycero-beta-D-manno-heptose + diphosphate [RHEA:27465]
  D-glycero-beta-D-manno-heptose 7-phosphate + ATP = D-glycero-beta-D-manno-heptose 1,7-bisphosphate + ADP + H(+) [RHEA:27473]

Pathway: ADP-L-glycero-beta-D-manno-heptose biosynthesis (nucleotide-sugar biosynthesis) in Gimesia alba.
